D-Glutamine and D-glutamate metabolism in Thalassoporum mexicanum PCC 7367
Subsystem of KBase model GCF_000317065.1, a genome-scale metabolic model of Thalassoporum mexicanum PCC 7367. It holds 3 reactions and 3 genes.
The model file names no subsystems; reactions are grouped by the subsystem or pathway that their identifiers have in BiGG, VMH, KEGG or MetaCyc, so a group may be only a fragment of its pathway.

1. UDP-N-acetylmuramate:L-alanine ligase (ADP-forming), EC 6.3.2.8
   ATP + L-Alanine + UDP-MurNAc -> ADP + Phosphate + H+ + UDP-N-acetylmuramoyl-L-alanine  (cytosol)
   Genes: PSE7367_RS06525
   KEGG R03193

2. UDP-N-acetylmuramoyl-L-alanine:D-glutamate ligase(ADP-forming), EC 6.3.2.9
   ATP + D-Glutamate + UDP-N-acetylmuramoyl-L-alanine -> ADP + Phosphate + H+ + UDP-N-acetylmuramoyl-L-alanyl-D-glutamate  (cytosol)
   Genes: PSE7367_RS02290
   KEGG R02783

3. glutamate racemase, EC 5.1.1.3
   L-Glutamate <-> D-Glutamate  (cytosol)
   Genes: PSE7367_RS10500
   KEGG R00260